Biotin biosynthesis in Sediminibacillus albus

Class: Cofactor biosynthesis. Proteins placed by automatic annotation (unreviewed entries).

Member: 8-amino-7-oxononanoate synthase (EC 2.3.1.47). Genes: SAMN05216243_0434 (A0A1G8VY47)
  6-carboxyhexanoyl-[ACP] + L-alanine + H(+) = (8S)-8-amino-7-oxononanoate + holo-[ACP] + CO2 [RHEA:42288]
